Na+-translocating NADH dehydrogenase in Proteiniborus MB09-C3

Genome GCF_030263895.1 (Clostridia); 3 of 7 orthologous groups present.

- NqrD, Na+-transporting NADH:ubiquinone oxidoreductase, subunit NqrD (COG1347; EC 7.2.1.1): QO263_RS02490 (WP_285626077.1, 209 aa)
  a ubiquinone + n Na(+)(in) + NADH + H(+) = a ubiquinol + n Na(+)(out) + NAD(+)
- NqrE, Na+-transporting NADH:ubiquinone oxidoreductase, subunit NqrE (COG2209; EC 7.2.1.1): QO263_RS02495 (WP_285626080.1, 196 aa)
  a ubiquinone + n Na(+)(in) + NADH + H(+) = a ubiquinol + n Na(+)(out) + NAD(+)
- NqrF, Na+-transporting NADH:ubiquinone oxidoreductase, subunit NqrF (COG2871; EC 7.2.1.1): QO263_RS02500 (WP_285626082.1, 366 aa)
  a ubiquinone + n Na(+)(in) + NADH + H(+) = a ubiquinol + n Na(+)(out) + NAD(+)
Not found in this genome: NqrA (COG1726), NqrB (COG1805), NqrC (COG2869), NqrM (COG2991)
